Organism: Arabidopsis thaliana
Source: MapMan bin assignment (PLAZA 5.0)

Genes assigned to this bin (1):
- DWF5 (Ergosterol biosynthesis ERG4/ERG24 family)

MapMan bin: Lipid metabolism > phytosterol biosynthesis > plant sterol pathway > sterol delta7 reductase
Identifier: 5.5.1.6
Parent bin: Lipid metabolism > phytosterol biosynthesis > plant sterol pathway
